EMBL GEMs Solitalea canadensis DSM 3403, a genome-scale metabolic model of Solitalea canadensis DSM 3403: subsystems with one or two reactions
The model file names no subsystems; reactions are grouped by the subsystem or pathway that their identifiers have in BiGG, VMH, KEGG or MetaCyc, so a group may be only a fragment of its pathway.

Aromatic Acid Breakdown
1. HPA permease
   H+ [periplasm] + 3 Hydroxyphenylacetic acid [periplasm] -> H+ [cytosol] + 3 Hydroxyphenylacetic acid [cytosol]
   Genes: WP_014679837.1
2. HPA monooxygenase, EC 1.14.14.9
   H+ + Nicotinamide adenine dinucleotide - reduced + O2 + 3 Hydroxyphenylacetic acid -> H2O + Nicotinamide adenine dinucleotide + 3-4-Dihydroxyphenylacetate  (cytosol)

Benzoate degradation
1. 3-oxoadipyl-CoA thiolase, EC 2.3.1.174
   Coenzyme A + 3-Oxoadipyl-CoA -> Acetyl-CoA + Succinyl-CoA  (cytosol)

Tyrosine metabolism
1. 4 carboxy 2 hydroxymuconate 6 semialdehyde dehydrogenase, EC 1.2.1.60
   H2O + Nicotinamide adenine dinucleotide + 2-Hydroxy-5-carboxymethylmuconate-Semialdehyde -> 2 H+ + Nicotinamide adenine dinucleotide - reduced + 5-Carboxymethyl-2-hydroxymuconate  (cytosol)
2. 2-hydroxyhepta-2,4-diene-1,7-dioate isomerase
   2-Hydroxyhepta-2-4-dienedioate <-> 2-Oxohept-3-ene-1,7-dioate  (cytosol)
   Genes: WP_014679939.1

Pyruvate Met
1. Acylphosphatase (2), EC 3.6.1.7
   Acetyl phosphate + H2O -> Acetate + H+ + Phosphate  (cytosol)
   Genes: WP_014682550.1

Nucleotides and nucleic acids
1. Deoxycytidine kinase, EC 2.7.1.145, 2.7.1.213, 2.7.1.74
   ATP + Deoxycytidine -> ADP + DCMP + H+  (cytosol)
   Genes: WP_014680383.1

Nucleotides
1. Adenylate kinase (d form)
   DAMP + DATP <-> 2 DADP  (cytosol)
   Genes: WP_014681037.1
2. Sulfate adenylyltransferase, EC 2.7.7.4
   ATP + H+ + Sulfate -> Adenosine 5'-phosphosulfate + Diphosphate  (cytosol)
   Genes: WP_014680556.1 and WP_014680557.1

IMP Biosynthesis
1. Phosphoribosylaminoimidazole carboxylase, EC 4.1.1.21
   5-amino-1-(5-phospho-D-ribosyl)imidazole + CO2 <-> 5-amino-1-(5-phospho-D-ribosyl)imidazole-4-carboxylate + H+  (cytosol)
   Genes: WP_014680035.1 or (WP_014680034.1 and WP_014680035.1)

Glycerolipid metabolism
1. Alcohol dehydrogenase  glycerol  NADP, EC 1.1.1.72
   D-Glyceraldehyde + H+ + Nicotinamide adenine dinucleotide phosphate - reduced -> Glycerol + Nicotinamide adenine dinucleotide phosphate  (cytosol)
   Genes: WP_014680067.1 or WP_014681917.1
2. D-Glyceraldehyde dehydrogenase, EC 1.2.1.3
   D-Glyceraldehyde + H2O + Nicotinamide adenine dinucleotide -> (R)-Glycerate + 2 H+ + Nicotinamide adenine dinucleotide - reduced  (cytosol)
   Genes: WP_014678898.1

Redox Metabolism
1. Aldehyde dehydrogenase  formaldehyde  NAD, EC 1.2.1.46
   Formaldehyde + H2O + Nicotinamide adenine dinucleotide -> Formate + 2 H+ + Nicotinamide adenine dinucleotide - reduced  (cytosol)
   Genes: WP_014682211.1

Purine metabolism
1. Allantoin transport in via proton symport
   Allantoin [extracellular space] + H+ [extracellular space] <-> Allantoin [cytosol] + H+ [cytosol]
2. Deoxyadenosine kinase, EC 2.7.1.76
   ATP + Deoxyadenosine -> ADP + DAMP + H+  (cytosol)
   Genes: WP_014680383.1

Starch metabolism
1. Amylose hydrolysis by alpha-1,4-amylase
   199 H2O + Amylose (n=300 repeat units, alpha-1,4-glc) -> 100 D-Glucose + 100 Maltose  (extracellular space)
   Genes: WP_014680591.1

Phenylalanine, tyrosine and tryptophan biosynthesis
1. Anthranilate synthase 2, EC 4.1.3.27
   Chorismate + Ammonium -> Anthranilate + H+ + H2O + Pyruvate  (cytosol)
   Genes: WP_014681662.1 and WP_014681663.1

Alanine, aspartate and glutamate metabolism
1. Aspartate 4-decarboxylase, EC 4.1.1.12
   L-Aspartate + H+ -> L-Alanine + CO2  (cytosol)
   Genes: WP_014680328.1

Transport, ABC system
1. Choline sulfate ABC transporter
   ATP [cytosol] + H2O [cytosol] + Choline sulfate [periplasm] -> ADP [cytosol] + H+ [cytosol] + Phosphate [cytosol] + Choline sulfate [cytosol]

Alternate Carbon and Nitrogen source, Amines and Polyamines Metabolism
1. CHOLINE-SULFATASE-RXN, EC 3.1.6.6
   H2O + Choline sulfate -> Choline + H+ + Sulfate  (cytosol)
   Genes: WP_014680937.1

Membrane bioenergetics
1. Menauinol oxidase  72 protons
   4 H+ [cytosol] + 0.5 O2 [cytosol] + Menaquinol 7 [cytosol] -> H2O [cytosol] + 4 H+ [extracellular space] + Menaquinone 7 [cytosol]
2. NADH dehydrogenase  Menaquinone 7  no proton
   H+ + Nicotinamide adenine dinucleotide - reduced + Menaquinone 7 -> Nicotinamide adenine dinucleotide + Menaquinol 7  (cytosol)
   Genes: WP_014680567.1

Other Amino Acid Metabolism
1. D amino acid oxidase, EC 1.4.3.3
   D-Alanine + H2O + O2 -> Hydrogen peroxide + Ammonium + Pyruvate  (cytosol)
   Genes: WP_014679568.1
2. G glutamyltransferase, EC 2.3.2.2
   L-Alanine + Reduced glutathione -> Cys-Gly + 5 L Glutamyl L alanine  (cytosol)
   Genes: WP_014681383.1

Folate biosynthesis
1. Dihydroneopterin aldolase
   Dihydroneopterin -> Glycolaldehyde + 2 Amino 4 hydroxy 6 hydroxymethyl 7 8 dihydropteridine  (cytosol)
   Genes: WP_014680530.1
2. PABB, EC 2.6.1.85
   Chorismate + Ammonium -> 4-amino-4-deoxychorismate + H2O  (cytosol)
   Genes: WP_014680718.1

UTP/CTP de novo Synthesis
1. DHORD3, EC 1.3.3.1
   (S)-Dihydroorotate + Menaquinone 6 <-> Orotate + Menaquinol 6  (cytosol)
   Genes: WP_014680626.1

Tetrahydrobiopterin
1. 6,7-dihydropteridine reductase, EC 1.5.1.34
   H+ + Nicotinamide adenine dinucleotide - reduced + 6,7-Dihydrobiopterin -> Nicotinamide adenine dinucleotide + Tetrahydrobiopterin  (cytosol)
   Genes: WP_014682065.1

Fatty acid synthesis
1. Fatty acid biosynthesis (n-C20:0)
   3 H+ + Malonyl-[acyl-carrier protein] + 2 Nicotinamide adenine dinucleotide phosphate - reduced + Octadecanoyl-ACP (n-C18:0ACP) -> Acyl carrier protein + CO2 + H2O + 2 Nicotinamide adenine dinucleotide phosphate + Eicosanoyl-ACP (n-C20:0)  (cytosol)

Photosynthesis
1. Ferredoxin---NADP+ reductase, EC 1.18.1.2
   H+ + Nicotinamide adenine dinucleotide phosphate + 2 Reduced ferredoxin <-> Nicotinamide adenine dinucleotide phosphate - reduced + 2 Oxidized ferredoxin  (cytosol)

Galactose metabolism
1. Galactose 1 phosphate uridylyltransferase, EC 2.7.7.64
   Alpha-D-Galactose 1-phosphate + H+ + UTP <-> Diphosphate + UDPgalactose  (cytosol)

Glycine, serine and threonine metabolism
1. Glycine-cleavage complex, EC 1.4.4.2
   Glycine + H+ + Lipoylprotein -> CO2 + S Aminomethyldihydrolipoylprotein  (cytosol)

One carbon pool by folate
1. Glycine cleavage complex, EC 2.1.2.10
   5,6,7,8-Tetrahydrofolate + S Aminomethyldihydrolipoylprotein -> 5,10-Methylenetetrahydrofolate + Ammonium + Dihydrolipolprotein  (cytosol)
   Genes: WP_014681456.1 or (WP_014681456.1 and WP_014682563.1)

Glucan Metabolism
1. Glucan hydrolysis by beta-1,4- and beta-1,3 glucosidase
   3 H2O + Beta-1,3/1,4-glucan (Barley, n=4, Glc beta1->3,4 Glc) -> 4 D-Glucose  (cytosol)
   Genes: WP_014678684.1 or WP_014679914.1 or WP_014681015.1
2. Glucan hydrolysis by beta-1,4- and beta-1,3 glucosidase
   5 H2O + Beta-1,3/1,4-glucan (Barley, n=6, Glc beta1->3,4 Glc) -> 6 D-Glucose  (cytosol)
   Genes: WP_014678684.1 or WP_014679914.1 or WP_014681015.1

Glyoxylate Metabolism
1. Glycerate kinase, EC 2.7.1.31
   ATP + (R)-Glycerate -> 3-Phospho-D-glycerate + ADP + H+  (cytosol)

Glycogen Metabolism
1. Glycogen hydrolysis by samylases
   1124 H2O + Glycogen (n=1500 repeat units) (glc alpha 1,4/6 glc) -> 750 D-Glucose + 375 Maltose  (extracellular space)
   Genes: WP_014680591.1

Glyoxylate and dicarboxylate metabolism
1. Glycolate oxidase, EC 1.1.3.15
   Glycolate + O2 -> Glyoxylate + Hydrogen peroxide  (cytosol)
   Genes: WP_014680045.1
2. Glycine oxidase, EC 1.4.3.19, 1.4.3.3
   Glycine + H2O + O2 -> Glyoxylate + Hydrogen peroxide + Ammonium  (cytosol)
   Genes: WP_014679568.1

Glutathione metabolism
1. Glutathione peridoxase, EC 1.11.1.9
   2 Reduced glutathione + Hydrogen peroxide -> Oxidized glutathione + 2 H2O  (cytosol)
   Genes: WP_014680713.1 or WP_014680826.1
2. 5-Oxoproline amidohydrolase (ATP-hydrolysing) (ir), EC 3.5.2.9
   ATP + 2 H2O + 5-Oxoproline -> ADP + L-Glutamate + H+ + Phosphate  (cytosol)

Butanoate metabolism
1. HCO3 equilibration reaction, EC 4.2.1.1
   CO2 + H2O <-> H+ + Bicarbonate  (cytosol)
   Genes: WP_014679688.1 or WP_014680154.1 or WP_014680165.1 or WP_014682057.1 (can also be spontaneous)

Terpenoid backbone biosynthesis
1. Hydroxymethylglutaryl-CoA lyase, EC 4.1.3.4
   Hydroxymethylglutaryl CoA -> Acetoacetate + Acetyl-CoA  (cytosol)
   Genes: WP_014680568.1

Respiratory chain
1. LDH D1
   D-Lactate + Menaquinone 6 -> Pyruvate + Menaquinol 6  (cytosol)
   Genes: WP_014679322.1

Laminarine Metabolism
1. Laminaribiase
   H2O + Laminaribiose -> 2 D-Glucose  (cytosol)
   Genes: WP_014679914.1 or WP_014681015.1
2. Laminarinase (extracellular)
   14 H2O + Laminarin (n=30 repeat units, beta -1,3 glc) -> 15 Laminaribiose  (extracellular space)
   Genes: WP_014678684.1

Fructose and mannose metabolism
1. Mannose 1 phosphate guanylyltransferase, EC 2.7.7.13
   GTP + H+ + D-Mannose 1-phosphate -> GDP-D-mannose + Diphosphate  (cytosol)
   Genes: WP_014682521.1

Polyprenyl Metabolism
1. 2C-methyl-D-erythritol 2,4 cyclodiphosphate dehydratase
   2-C-methyl-D-erythritol 2,4-cyclodiphosphate + H+ -> 1-hydroxy-2-methyl-2-(E)-butenyl 4-diphosphate + H2O  (cytosol)

Oxidoreduction of electron transfer metabolites
1. NADH dehydrogenase (ubiquinone-8 & 3.5 protons), EC 1.6.5.3
   4.5 H+ [cytosol] + Nicotinamide adenine dinucleotide - reduced [cytosol] + Ubiquinone-8 [cytosol] -> Nicotinamide adenine dinucleotide [cytosol] + Ubiquinol-8 [cytosol] + 3.5 H+ [extracellular space]
   Genes: WP_014681337.1 and WP_014681338.1 and WP_014681341.1 and WP_014681342.1 and WP_014681343.1 and WP_014681344.1 and WP_014681345.1 and WP_014681346.1 and WP_014681348.1 and WP_014681349.1 and WP_014681350.1 and WP_014681351.1 and WP_042479931.1

Nicotinate and nicotinamide metabolism
1. NAPRTase, EC 2.4.2.11
   H+ + Nicotinate + 5-Phospho-alpha-D-ribose 1-diphosphate -> Nicotinate D-ribonucleotide + Diphosphate  (cytosol)
   Genes: WP_042481383.1

Other
1. Ammomnium proton dissociation
   H+ + Ammonia <-> Ammonium  (cytosol)
   Genes: none (spontaneous)

Biomass and maintenance functions
1. Nucleoside-triphosphatase (ATP), EC 3.6.4.9
   ATP + H2O -> ADP + H+ + Phosphate  (cytosol)
   Genes: WP_014681228.1 or WP_014681449.1 or WP_014682322.1
2. ATP maintenance requirement, EC 3.6.1.15, 3.6.1.3, 3.6.1.5
   ATP + H2O -> ADP + H+ + Phosphate  (cytosol)
   Genes: none (spontaneous)

Nitrite metabolism
1. NTRARz
   Nitrate + Reduced thioredoxin -> H2O + Nitrite + Oxidized thioredoxin  (cytosol)
   Genes: WP_014678611.1

Arabinogalactan biosynthesis
1. Rhamnosyltransferase (LPS O16 antigen biosynthesis)
   DTDP-L-rhamnose + Undecaprenyl diphospho N-acetyl-glucosamine -> DTDP + H+ + Rhamanosyl-N-acetylglucosamyl-undecaprenyl diphosphate  (cytosol)
   Genes: WP_014680132.1

Gluconeogenesis
1. Pyruvate dehydrogenase (lipoamide), EC 1.2.4.1
   H+ + Pyruvate + Lipoamide -> CO2 + S-Acetyldihydrolipoamide  (cytosol)
   Genes: WP_014679625.1
2. Pyruvate dehydrogenase (dihydrolipoamide) reversible, EC 2.3.1.12
   Coenzyme A + S-Acetyldihydrolipoamide <-> Acetyl-CoA + Dihydrolipoamide  (cytosol)

Homogentisate Pathway
1. L-Phenylalanine,tetrahydrobiopterin:oxygen oxidoreductase (4-hydroxylating) Phenylalanine, tyrosine and tryptophan biosynthesis EC:1.14.16.1
   O2 + L-Phenylalanine + Tetrahydrobiopterin -> H2O + L-Tyrosine + 6,7-Dihydrobiopterin  (cytosol)
   Genes: WP_014678757.1

Respiration
1. Polyphosphate kinase
   ATP + Diphosphate -> ADP + Inorganic triphosphate  (cytosol)
   Genes: WP_014680050.1 or WP_014682188.1
2. Polyphosphate kinase
   ATP + Phosphate -> ADP + Diphosphate  (cytosol)
   Genes: WP_014680050.1 or WP_014682188.1

Vitamin B6 metabolism
1. Pyridoxine oxidase, EC 1.4.3.5
   O2 + Pyridoxine -> Hydrogen peroxide + Pyridoxal  (cytosol)
   Genes: WP_014680032.1

Pyridoxine Metabolism
1. Pyridoxal oxidase, EC 1.4.3.5
   2 Hydrogen peroxide + Pyridoxamine -> 2 H2O + Ammonium + 0.5 O2 + Pyridoxal  (cytosol)
   Genes: WP_014680032.1

Alternate Carbon source
1. Raffinose hydrolase, EC 3.2.1.26
   H2O + Raffinose -> D-Fructose + Melibiose  (periplasm)

Glycogen and sucrose metabolism
1. Sucrose phosphate synthase, EC 2.4.1.14
   D-Fructose 6-phosphate + UDPglucose -> H+ + Sucrose 6-phosphate + UDP  (cytosol)
   Genes: WP_014681412.1
2. Sucrose-phosphate phosphatase, EC 3.1.3.24
   H2O + Sucrose 6-phosphate -> Phosphate + Sucrose  (cytosol)

FUM transport
1. Succinate:fumarate antiporter
   Succinate [cytosol] + Fumarate [extracellular space] <-> Fumarate [cytosol] + Succinate [extracellular space]
   Genes: WP_014679392.1 or WP_014681988.1

Cofactor and Prosthetic Group Metabolism
1. Hydrogen peroxide reductase (thioredoxin), EC 1.11.1.16
   Hydrogen peroxide + Reduced thioredoxin -> 2 H2O + Oxidized thioredoxin  (cytosol)
   Genes: (WP_014678609.1 and WP_014678899.1) or (WP_014678884.1 and WP_014678899.1) or (WP_014678899.1 and WP_052308536.1) or (WP_014679810.1 and WP_014680134.1)

Tryptophan metabolism
1. Tryptophan transaminase, EC 2.6.1.27
   2-Oxoglutarate + L-Tryptophan <-> L-Glutamate + Indolepyruvate  (cytosol)
   Genes: WP_014679797.1 or WP_014680814.1 or WP_014682629.1